Pathway: Methane metabolism - Pandoraea sp. NE5
KEGG pathway pann00680
Organism: Pandoraea sp. NE5 (Prokaryotes > Bacteria > Betaproteobacteria > Pandoraea)
Derived from the reference map by orthology, which does not show that the pathway is active here.
Class: Metabolism > Energy metabolism

Methane is metabolized principally by methanotrophs and methanogens in the global carbon cycle. Methanotrophs consume methane as the only source of carbon, while methanogens produce methane as a metabolic byproduct. Methylotrophs, which are microorganisms that can obtain energy for growth by oxidizing one-carbon compounds, such as methanol and methane, are situated between methanotrophs and methanogens. Methanogens can obtain energy for growth by converting a limited number of substrates to methane under anaerobic conditions. Three types of methanogenic pathways are known: CO2 to methane, methanol to methane, and acetate to methane. Methanogens use 2-mercaptoethanesulfonate (CoM; coenzyme M) as the terminal methyl carrier in methanogenesis and have four enzymes for CoM biosynthesis. Coenzyme B-Coenzyme M heterodisulfide reductase (Hdr), requiring for the final reaction steps of methanogenic pathway, is divided into two types: cytoplasmic HdrABC in most methanogens and membrane-bound HdrED in Methanosarcina species. In methanotrophs and methyltrophs methane is oxidized to form formaldehyde, which is at the diverging point for further oxidation to CO2 for energy source and assimilation for biosynthesis. There are three pathways that convert formaldehyde to C2 or C3 compounds: serine pathway, ribulose monophosphate pathway, and xylulose monophosphate pathway. The first two pathways are found in prokaryotes and the third is found in yeast. As a special case of methylotrophs, various amines can be used as carbon sources in trimethylamine metabolism.

Serine biosynthesis, glycerate-3P => serine (module M00020, complete in this genome):
1. 3-Phospho-D-glycerate => 3-Phosphonooxypyruvate. 3-Phospho-D-glycerate + NAD+ <=> 3-Phosphonooxypyruvate + NADH + H+ (R01513, EC 1.1.1.95). Catalysed by D-3-phosphoglycerate dehydrogenase / 2-oxoglutarate reductase: PanNE5_12240, PanNE5_30580.
2. 3-Phosphonooxypyruvate => O-Phospho-L-serine. O-Phospho-L-serine + 2-Oxoglutarate <=> 3-Phosphonooxypyruvate + L-Glutamate (R04173, EC 2.6.1.52). Catalysed by phosphoserine aminotransferase: serC-1 (PanNE5_02540).
3. O-Phospho-L-serine => L-Serine. O-Phospho-L-serine + H2O <=> L-Serine + Orthophosphate (R00582, EC 3.1.3.3). Catalysed by phosphoserine phosphatase: PanNE5_33830.

Formaldehyde assimilation, serine pathway (module M00346, partly present):
1. Glycine => L-Serine. 5,10-Methylenetetrahydrofolate + Glycine + H2O <=> Tetrahydrofolate + L-Serine (R00945, EC 2.1.2.1). Catalysed by glycine hydroxymethyltransferase: glyA1 (PanNE5_27910).
2. L-Serine => Hydroxypyruvate. L-Serine + Glyoxylate <=> Hydroxypyruvate + Glycine (R00588, EC 2.6.1.45). Catalysed by alanine-glyoxylate transaminase / serine-glyoxylate transaminase / serine-pyruvate transaminase: PanNE5_27380.
3. Hydroxypyruvate => D-Glycerate. Reaction R01388. No gene is listed for this step.
4. D-Glycerate => 2-Phospho-D-glycerate. Reaction R08572. No gene is listed for this step.
5. 2-Phospho-D-glycerate <=> Phosphoenolpyruvate. 2-Phospho-D-glycerate <=> Phosphoenolpyruvate + H2O (R00658, EC 4.2.1.11). Catalysed by enolase 1/2/3: eno (PanNE5_42530).
6. Phosphoenolpyruvate => Oxaloacetate. Orthophosphate + Oxaloacetate <=> H2O + Phosphoenolpyruvate + CO2 (R00345, EC 4.1.1.31). Catalysed by phosphoenolpyruvate carboxylase: ppc (PanNE5_01890).
7. Oxaloacetate => (S)-Malate. (S)-Malate + NAD+ <=> Oxaloacetate + NADH + H+ (R00342, EC 1.1.1.37). Catalysed by malate dehydrogenase: mdh (PanNE5_41900).
8. (S)-Malate => L-Malyl-CoA. Reaction R01256. No gene is listed for this step.
9. L-Malyl-CoA => Glyoxylate. Reaction R00473. No gene is listed for this step.
10. Glyoxylate => Glycine. Reaction R00588 (PanNE5_27380), as in step 2 of module M00346.

Formaldehyde assimilation, xylulose monophosphate pathway (module M00344, partly present):
1. Formaldehyde => Glycerone. Reaction R01440. No gene is listed for this step.
2. Glycerone => Glycerone phosphate. Reaction R01011. No gene is listed for this step.
3. Glycerone phosphate <=> D-Fructose 1,6-bisphosphate. D-Fructose 1,6-bisphosphate <=> Glycerone phosphate + D-Glyceraldehyde 3-phosphate (R01068, EC 4.1.2.13). Catalysed by fructose-bisphosphate aldolase, class II: cbbA (PanNE5_26540).
4. D-Fructose 1,6-bisphosphate => D-Fructose 6-phosphate. D-Fructose 1,6-bisphosphate + H2O <=> D-Fructose 6-phosphate + Orthophosphate (R00762, EC 3.1.3.11). Catalysed by fructose-1,6-bisphosphatase I: fbp_1 (PanNE5_28250).

Further reactions:
* Acetyl phosphate <=> Acetyl-CoA. Acetyl-CoA + Orthophosphate <=> CoA + Acetyl phosphate (R00230, EC 2.3.1.8). Catalysed by phosphate acetyltransferase: PanNE5_07020.
* Acetate <=> Acetyl-CoA. ATP + Acetate + CoA <=> AMP + Diphosphate + Acetyl-CoA (R00235, EC 6.2.1.1). Catalysed by acetyl-CoA synthetase: PanNE5_00010, PanNE5_32080, PanNE5_33270.
* (2R)-3-Sulfolactate => 3-Sulfopyruvate. (2R)-3-Sulfolactate + NAD+ <=> 3-Sulfopyruvate + NADH + H+ (R07136, EC 1.1.1.37). Catalysed by malate dehydrogenase: mdh.
* L-Serine => 5,10-Methylenetetrahydromethanopterin. L-Serine + 5,6,7,8-Tetrahydromethanopterin <=> 5,10-Methylenetetrahydromethanopterin + Glycine + H2O (R09099, EC 2.1.2.1). Catalysed by glycine hydroxymethyltransferase: glyA1.
* 2-Phospho-D-glycerate <=> 3-Phospho-D-glycerate (R01518, EC 5.4.2.11). Catalysed by 2,3-bisphosphoglycerate-dependent phosphoglycerate mutase: gpmA (PanNE5_09050); 2,3-bisphosphoglycerate-dependent phosphoglycerate mutase: PanNE5_05740.
* Formate => CO2. Formate + NAD+ <=> H+ + CO2 + NADH (R00519, EC 1.17.1.9). Catalysed by formate dehydrogenase major subunit: fdsA_1 (PanNE5_38400), fdoG (PanNE5_44650), fdsA_2 (PanNE5_44950); formate dehydrogenase iron-sulfur subunit: PanNE5_38410, fdoH (PanNE5_44640), fdsB (PanNE5_44940); formate dehydrogenase subunit delta: fdsD (PanNE5_38380), PanNE5_44960; formate dehydrogenase subunit gamma: PanNE5_38420, fdoI (PanNE5_44630), fdsG (PanNE5_44930).
* Pyruvate => Phosphoenolpyruvate. ATP + Pyruvate + H2O <=> AMP + Phosphoenolpyruvate + Orthophosphate (R00199, EC 2.7.9.2). Catalysed by pyruvate, water dikinase: ppsA (PanNE5_38970).
* S-(Hydroxymethyl)glutathione => S-Formylglutathione. S-(Hydroxymethyl)glutathione + NAD+ <=> S-Formylglutathione + NADH + H+ (R06983, EC 1.1.1.284). Catalysed by S-(hydroxymethyl)glutathione dehydrogenase / alcohol dehydrogenase: PanNE5_21790.
* S-Formylglutathione => Formate. S-Formylglutathione + H2O <=> Formate + Glutathione (R00527, EC 3.1.2.12). Catalysed by S-formylglutathione hydrolase: fghA (PanNE5_40450).

Other genes on the map:
* acsA (PanNE5_05010): (GenBank) acetyl-coenzyme

Modules complete in this genome:
* Serine biosynthesis, glycerate-3P => serine (M00020)
